Malonyl-CoA biosynthesis in Acetobacter okinawensis

Class: Lipid metabolism. Proteins placed by automatic annotation (unreviewed entries).

Sub-pathway: malonyl-CoA from acetyl-CoA
Step 1 of 1: biotin carboxylase (EC 6.3.4.14). Genes: HK26_05380 (A0A252BT64), HK26_03830 (A0A252BU26)
  N(6)-biotinyl-L-lysyl-[protein] + hydrogencarbonate + ATP = N(6)-carboxybiotinyl-L-lysyl-[protein] + ADP + phosphate + H(+) [RHEA:13501]
Step 1 of 1: acetyl-CoA carboxytransferase (EC 2.1.3.15). Genes: accD (HK26_06910, A0A252BSL3), accA (HK26_09385, A0A252BW69)
  N(6)-carboxybiotinyl-L-lysyl-[protein] + acetyl-CoA = N(6)-biotinyl-L-lysyl-[protein] + malonyl-CoA [RHEA:54728]
